External stimuli response > drought > stomatal closure signalling > calcium sensor (CAS)
Amborella trichopoda, MapMan bin assignment (PLAZA 5.0)

Identifier: 26.5.1.2
Parent bin: External stimuli response > drought > stomatal closure signalling

Genes assigned to this bin (1):
- ATR0752G115
